Organism: Zea mays Ms71
Source: MaizeGDB_E2P2_Ms71 E2P2 pathway table (computationally predicted pathway/genome database)

Steps:
1. formaldehyde + glutathione => S-(hydroxymethyl)glutathione (EC 4.4.1.22; spontaneous)
2. S-(hydroxymethyl)glutathione + NAD(P)+ => S-formylglutathione + NAD(P)H + H+ (EC 1.1.1.284)
   enzyme: S-(hydroxymethyl)glutathione dehydrogenase, encoded by Zm00035ab268960
3. S-formylglutathione + H2O => H+ + formate + glutathione (EC 3.1.2.12)
   enzyme: S-formylglutathione hydrolase, encoded by Zm00035ab010870, Zm00035ab146120, Zm00035ab377080

Genes (4): Zm00035ab268960, Zm00035ab010870, Zm00035ab146120, Zm00035ab377080

Pathway name: formaldehyde oxidation II (glutathione-dependent)

Identifier: PWY-1801
Synonyms: formaldehyde oxidation II (GSH-dependent)
Pathway class: Formaldehyde Oxidation
Evidence in the reference record: experimental

Summary (from the reference record of this pathway):
This pathway is required for the detoxification of formaldehyde and occurs in both bacteria and eukaryotes. Two enzymes involved in this pathway have been characterized in Arabidopsis thaliana: S-formylglutathione hydrolase [PMID 11888210] and glutathione-dependent formaldehyde dehydrogenase [PMID 8944774, 17087482].
